Organism: Homo sapiens
Evidence: text mining, prediction, high-throughput screens or automatic expansion of pathway diagrams; not curated as such by hand

Text-mined or predicted regulation:
GLI1 (Transcription activator GLI1) induces transcription of [this gene product] [TFactS, DoRothEA confidence D; PMID 11719506]
Transcription factors without a cited paper, each regulates transcription of [this gene product]: CEBPA, CTCF, ETS1, FOS, FOXA1, HNF4A, STAT1, TFAP2C [PAZAR, DoRothEA confidence D]; E2F4 [ARACNe-GTEx, PAZAR, DoRothEA confidence D]

Target: DRG2
Identifier: P55039
Protein name: Developmentally-regulated GTP-binding protein 2